# Vesicle trafficking > endocytic trafficking > endocytic recycling > regulatory protein (EHD)

Organism: Marchantia polymorpha
Source: MapMan bin assignment (MapMan store resource 538)

Genes assigned to this bin (1):
- mapoly0054s0094

Identifier: 22.3.3.1
Parent bin: Vesicle trafficking > endocytic trafficking > endocytic recycling
